xyloglucan biosynthesis

Organism: Zea mays Il14H
Source: MaizeGDB_E2P2_Il14H E2P2 pathway table (computationally predicted pathway/genome database)

Identifier: PWY-5936
Pathway class: Polysaccharide Biosynthesis
Evidence in the reference record: experimental
References: PMID 17011813, 12837954, 12032363

Summary (from the reference record of this pathway):
General Background Xyloglucan is the major component of the hemicellulose in cell walls of dicotyledon type I and non-graminaceous monocotyledons plants. It also exists in some seeds of trees growing in the tropical zone. Xyloglucan interacts with cellulose microfibrils via hydrogen bonds to form a structural network that is assumed to play a key role in cell wall integrity. Cross-linking between the xyloglucan chains is a major factor in the stability of the resulting three-dimensional matrix. Xyloglucan has a backbone of β-1,4-linked glucose residues, most of which are substituted in C-6 by α-D-xylosyl residues [PMID 8252539]. Some of the xylosyl residues are further substituted by (1,2)-β-D-galactosyl residues, and some of the galactosyl residues are capped by (1,2)-α-L-fucose [PMID 12837954, 17011813]. A common terminology uses G for basic non-substituted glucosyl units within a xylosylglycan, X for glucose residues substituted by α-D-xylose, L for glucose residues substituted by α-D-xylose and β-D-galactose, and F for glucose residues substituted by α-D-xylose, β-D-galactose and α-L-fucose. Fucosyl residues are typically absent from seed xyloglucans but present on the xyloglucans in the vegatative portions of the same plant. Most xylosylglucans consist of repeating heptasaccharide XXXG units. The average molecular weight of xyloglucan is more than 50 000. About This Pathway The biosynthesis of xyloglucan is still not well understood. It is well established that xyloglucan is assembled within Golgi stacks and transported in Golgi-derived vesicles to the cell wall. The glucan synthase that is involved in xyloglucan synthesis is likely encoded by AT3G28180 gene, characterized from Nasturtium and Arabidopsis [PMID 17488821]. Three xyloglucan 6-xylosyltransferase enzymes that catalyze the transfer of xylose from UDP-α-D-xylose onto β(1,4)-linked glucan chains have been reported from Arabidopsis thaliana [PMID 12032363, 16982611, 18557833]. Two of the enzymes (AT3G62720 and AT4G02500) were shown to preferentially add one xylose to unsubstituted glucans at the second position from the non-reducing end. When using cellohexaose (GGGGGG), the preferred substrate, the enzymes produced mostly GGXGGG, with GGXXGG also formed after long incubations with a high substrate ratio [PMID 16982611]. While the activity of the third enzyme, AT1G74380, has not been well characterized, it has been shown that a mutant lacking it shows a reduced xyloglucan content [PMID 18557833]. A xyloglucan galactosyltransferase (AT2G20370) that attaches an α-L-D-galactose residue specifically to the third xylose residue within the XXXG core structure has been reported from Arabidopsis [PMID 12837954]. Other galactosyltransferases may be necessary for galactosylation of other opsitions [PMID 15020758]. Finally, the Arabidopsis xyloglucan α-1,2-fucosyltransferase (AT2G03220) that attaches an α-L-fucose residue to the third xylose residue within the XXXG core structure has been identified and characterized [PMID 11854459].

Steps:
1. UDP-α-D-glucose + a 1,4-β-D-glucan => a 1,4-β-D-glucan + UDP (EC 2.4.1.168; RXN-12419)
   no enzyme is linked to this step in the database
2. a 1,4-β-D-glucan + UDP-α-D-xylose => a GXGG xylogulcan + UDP (EC 2.4.2.39; RXN-9461)
   enzyme: xyloglucan 6-xylosyltransferase, encoded by Zm00028ab014320, Zm00028ab014800, Zm00028ab016930, Zm00028ab059580, Zm00028ab096510, Zm00028ab126070, Zm00028ab136460, Zm00028ab148660, Zm00028ab148670, Zm00028ab155610, Zm00028ab176010, Zm00028ab194690, Zm00028ab203430, Zm00028ab203450, Zm00028ab203460, Zm00028ab206600, Zm00028ab220090, Zm00028ab249880, Zm00028ab274650, Zm00028ab274660, Zm00028ab274670, Zm00028ab300480, Zm00028ab321920, Zm00028ab380110, Zm00028ab406270, Zm00028ab406280, Zm00028ab406310, Zm00028ab406350, Zm00028ab406760, Zm00028ab417290, Zm00028ab417300, Zm00028ab417330, Zm00028ab417470, Zm00028ab417480, Zm00028ab423680, Zm00028ab440260, Zm00028ab445160
3. a GXGG xylogulcan + 2 UDP-α-D-xylose => an XXXG xylogulcan + 2 UDP + 2 H+ (EC 2.4.2.39; RXN-12415)
   no enzyme is linked to this step in the database
4. UDP-α-D-galactose + an XXXG xylogulcan => an XXLG xylogulcan + UDP (RXN-9462)
   no enzyme is linked to this step in the database
5. UDP-α-D-galactose + an XXLG xylogulcan => an XLLG xylogulcan + UDP (RXN-12418)
   no enzyme is linked to this step in the database
6. GDP-β-L-fucose + an XLLG xylogulcan => an XLFG xylogulcan + GDP + H+ (EC 2.4.1; RXN-9463)
   no enzyme is linked to this step in the database

Genes (37): Zm00028ab014320, Zm00028ab014800, Zm00028ab016930, Zm00028ab059580, Zm00028ab096510, Zm00028ab126070, Zm00028ab136460, Zm00028ab148660, Zm00028ab148670, Zm00028ab155610, Zm00028ab176010, Zm00028ab194690, Zm00028ab203430, Zm00028ab203450, Zm00028ab203460, Zm00028ab206600, Zm00028ab220090, Zm00028ab249880, Zm00028ab274650, Zm00028ab274660, Zm00028ab274670, Zm00028ab300480, Zm00028ab321920, Zm00028ab380110, Zm00028ab406270, Zm00028ab406280, Zm00028ab406310, Zm00028ab406350, Zm00028ab406760, Zm00028ab417290, Zm00028ab417300, Zm00028ab417330, Zm00028ab417470, Zm00028ab417480, Zm00028ab423680, Zm00028ab440260, Zm00028ab445160
